A KEGG organism pathway
Organism: Bifidobacterium angulatum (Prokaryotes > Bacteria > Actinomycetota > Bifidobacterium)
Genes are placed on KEGG's reference pathway by orthology. The organism may not use every step.

[Reactions]
UDP-N-acetyl-alpha-D-glucosamine => UDP-N-acetyl-3-(1-carboxyvinyl)-D-glucosamine. Phosphoenolpyruvate + UDP-N-acetyl-alpha-D-glucosamine <=> UDP-N-acetyl-3-(1-carboxyvinyl)-D-glucosamine + Orthophosphate (R00660, EC 2.5.1.7). Catalysed by UDP-N-acetylglucosamine 1-carboxyvinyltransferase: BBAG_0163.
UDP-N-acetyl-3-(1-carboxyvinyl)-D-glucosamine => UDP-N-acetylmuramate. UDP-N-acetylmuramate + NAD+ <=> UDP-N-acetyl-3-(1-carboxyvinyl)-D-glucosamine + NADH + H+ (R03191, EC 1.3.1.98). Catalysed by UDP-N-acetylmuramate dehydrogenase: BBAG_0262.
UDP-N-acetylmuramate => UDP-N-acetylmuramoyl-L-alanine. ATP + UDP-N-acetylmuramate + L-Alanine <=> ADP + Orthophosphate + UDP-N-acetylmuramoyl-L-alanine (R03193, EC 6.3.2.8). Catalysed by UDP-N-acetylmuramate--alanine ligase: BBAG_0510.
UDP-N-acetylmuramoyl-L-alanine => UDP-N-acetylmuramoyl-L-alanyl-D-glutamate. ATP + UDP-N-acetylmuramoyl-L-alanine + D-Glutamate <=> ADP + Orthophosphate + UDP-N-acetylmuramoyl-L-alanyl-D-glutamate (R02783, EC 6.3.2.9). Catalysed by UDP-N-acetylmuramoylalanine--D-glutamate ligase: BBAG_0507.
UDP-N-acetylmuramoyl-L-alanyl-gamma-D-glutamyl-L-lysine + D-Alanyl-D-alanine => UDPMurNAc(oyl-L-Ala-D-gamma-Glu-L-Lys-D-Ala-D-Ala). ATP + UDP-N-acetylmuramoyl-L-alanyl-gamma-D-glutamyl-L-lysine + D-Alanyl-D-alanine <=> ADP + Orthophosphate + UDPMurNAc(oyl-L-Ala-D-gamma-Glu-L-Lys-D-Ala-D-Ala) (R04573, EC 6.3.2.10). Catalysed by UDP-N-acetylmuramoyl-tripeptide--D-alanyl-D-alanine ligase: BBAG_0505.
UDPMurNAc(oyl-L-Ala-D-gamma-Glu-L-Lys-D-Ala-D-Ala) + di-trans,poly-cis-Undecaprenyl phosphate => MurAc(oyl-L-Ala-D-gamma-Glu-L-Lys-D-Ala-D-Ala)-diphospho-undecaprenol. UDPMurNAc(oyl-L-Ala-D-gamma-Glu-L-Lys-D-Ala-D-Ala) + di-trans,poly-cis-Undecaprenyl phosphate <=> UMP + MurAc(oyl-L-Ala-D-gamma-Glu-L-Lys-D-Ala-D-Ala)-diphospho-undecaprenol (R05629, EC 2.7.8.13). Catalysed by phospho-N-acetylmuramoyl-pentapeptide-transferase: BBAG_0506.
MurAc(oyl-L-Ala-D-gamma-Glu-L-Lys-D-Ala-D-Ala)-diphospho-undecaprenol => Undecaprenyl-diphospho-N-acetylmuramoyl-(N-acetylglucosamine)-L-alanyl-gamma-D-glutamyl-L-lysyl-D-alanyl-D-alanine. MurAc(oyl-L-Ala-D-gamma-Glu-L-Lys-D-Ala-D-Ala)-diphospho-undecaprenol + UDP-N-acetyl-alpha-D-glucosamine <=> Undecaprenyl-diphospho-N-acetylmuramoyl-(N-acetylglucosamine)-L-alanyl-gamma-D-glutamyl-L-lysyl-D-alanyl-D-alanine + UDP (R05662, EC 2.4.1.227). Catalysed by UDP-N-acetylglucosamine--N-acetylmuramyl-(pentapeptide) pyrophosphoryl-undecaprenol N-acetylglucosamine transferase: BBAG_0509.
Undecaprenyl-diphospho-N-acetylmuramoyl-(N-acetylglucosamine)-L-alanyl-gamma-D-glutamyl-L-lysyl-D-alanyl-D-alanine => Undecaprenyl-diphospho-N-acetylmuramoyl-(N-acetylglucosamine)-L-alanyl-D-isoglutaminyl-L-lysyl-D-alanyl-D-alanine. ATP + Undecaprenyl-diphospho-N-acetylmuramoyl-(N-acetylglucosamine)-L-alanyl-gamma-D-glutamyl-L-lysyl-D-alanyl-D-alanine + Ammonia <=> ADP + Orthophosphate + Undecaprenyl-diphospho-N-acetylmuramoyl-(N-acetylglucosamine)-L-alanyl-D-isoglutaminyl-L-lysyl-D-alanyl-D-alanine (R05030, EC 6.3.5.13). Catalysed by lipid II isoglutaminyl synthase (glutamine-hydrolysing): BBAG_1385; lipid II isoglutaminyl synthase (glutamine-hydrolysing): BBAG_1386.
UDP-N-acetylmuramoyl-L-alanyl-D-glutamate => UDP-N-acetylmuramoyl-L-alanyl-gamma-D-glutamyl-meso-2,6-diaminopimelate. ATP + UDP-N-acetylmuramoyl-L-alanyl-D-glutamate + meso-2,6-Diaminoheptanedioate <=> ADP + Orthophosphate + UDP-N-acetylmuramoyl-L-alanyl-gamma-D-glutamyl-meso-2,6-diaminopimelate (R02788, EC 6.3.2.13). Catalysed by UDP-N-acetylmuramoyl-L-alanyl-D-glutamate--2,6-diaminopimelate ligase: BBAG_0557, BBAG_0556.
UDP-N-acetylmuramoyl-L-alanyl-gamma-D-glutamyl-meso-2,6-diaminopimelate + D-Alanyl-D-alanine => UDP-N-acetylmuramoyl-L-alanyl-D-glutamyl-6-carboxy-L-lysyl-D-alanyl-D-alanine. ATP + UDP-N-acetylmuramoyl-L-alanyl-gamma-D-glutamyl-meso-2,6-diaminopimelate + D-Alanyl-D-alanine <=> ADP + Orthophosphate + UDP-N-acetylmuramoyl-L-alanyl-D-glutamyl-6-carboxy-L-lysyl-D-alanyl-D-alanine (R04617, EC 6.3.2.10). Catalysed by UDP-N-acetylmuramoyl-tripeptide--D-alanyl-D-alanine ligase: BBAG_0505.
UDP-N-acetylmuramoyl-L-alanyl-D-glutamyl-6-carboxy-L-lysyl-D-alanyl-D-alanine + di-trans,poly-cis-Undecaprenyl phosphate => Undecaprenyl-diphospho-N-acetylmuramoyl-L-alanyl-D-glutamyl-meso-2,6-diaminopimeloyl-D-alanyl-D-alanine. UDP-N-acetylmuramoyl-L-alanyl-D-glutamyl-6-carboxy-L-lysyl-D-alanyl-D-alanine + di-trans,poly-cis-Undecaprenyl phosphate <=> UMP + Undecaprenyl-diphospho-N-acetylmuramoyl-L-alanyl-D-glutamyl-meso-2,6-diaminopimeloyl-D-alanyl-D-alanine (R05630, EC 2.7.8.13). Catalysed by phospho-N-acetylmuramoyl-pentapeptide-transferase: BBAG_0506.
Undecaprenyl-diphospho-N-acetylmuramoyl-L-alanyl-D-glutamyl-meso-2,6-diaminopimeloyl-D-alanyl-D-alanine => Undecaprenyl-diphospho-N-acetylmuramoyl-(N-acetylglucosamine)-L-alanyl-D-glutamyl-meso-2,6-diaminopimeloyl-D-alanyl-D-alanine. Undecaprenyl-diphospho-N-acetylmuramoyl-L-alanyl-D-glutamyl-meso-2,6-diaminopimeloyl-D-alanyl-D-alanine + UDP-N-acetyl-alpha-D-glucosamine <=> Undecaprenyl-diphospho-N-acetylmuramoyl-(N-acetylglucosamine)-L-alanyl-D-glutamyl-meso-2,6-diaminopimeloyl-D-alanyl-D-alanine + UDP (R05032, EC 2.4.1.227). Catalysed by UDP-N-acetylglucosamine--N-acetylmuramyl-(pentapeptide) pyrophosphoryl-undecaprenol N-acetylglucosamine transferase: BBAG_0509.
UDP-N-acetyl-3-(1-carboxyvinyl)-D-glucosamine => UDP-N-acetylmuramate. UDP-N-acetylmuramate + NADP+ <=> UDP-N-acetyl-3-(1-carboxyvinyl)-D-glucosamine + NADPH + H+ (R03192, EC 1.3.1.98). Catalysed by UDP-N-acetylmuramate dehydrogenase: BBAG_0262.
D-Alanine <=> D-Alanyl-D-alanine. ATP + 2 D-Alanine <=> ADP + Orthophosphate + D-Alanyl-D-alanine (R01150, EC 6.3.2.4). Catalysed by D-alanine-D-alanine ligase: BBAG_0166.
trans,trans-Farnesyl diphosphate => di-trans,poly-cis-Undecaprenyl diphosphate. trans,trans-Farnesyl diphosphate + 8 Isopentenyl diphosphate <=> di-trans,poly-cis-Undecaprenyl diphosphate + 8 Diphosphate (R06447, EC 2.5.1.31). Catalysed by undecaprenyl diphosphate synthase: BBAG_0403.
di-trans,poly-cis-Undecaprenyl diphosphate => di-trans,poly-cis-Undecaprenyl phosphate. di-trans,poly-cis-Undecaprenyl diphosphate + H2O <=> di-trans,poly-cis-Undecaprenyl phosphate + Orthophosphate (R05627, EC 3.6.1.27). Catalysed by undecaprenyl-diphosphatase: BBAG_0751.

[Other genes on the map]
BBAG_0503: peptidoglycan synthase [K03587; EC 3.4.16.4]
BBAG_1526: putative penicillin binding protein transpeptidase [K05364]
BBAG_0304: conserved hypothetical protein [K07259; EC 3.4.16.4, 3.4.21.-]

The pathway described above: Peptidoglycan biosynthesis - Bifidobacterium angulatum
KEGG pathway bang00550
Class: Metabolism > Glycan biosynthesis and metabolism
